Folate biosynthesis in unclassified Clostridiales 4 (metagenomic species pangenome msp_0556)
Subsystem of Gut microbiome atlas model msp_0556, a genome-scale metabolic model of unclassified Clostridiales 4 (metagenomic species pangenome msp_0556). It holds 6 reactions.
The model file names no subsystems; reactions are grouped by the subsystem or pathway that their identifiers have in BiGG, VMH, KEGG or MetaCyc, so a group may be only a fragment of its pathway.

reaction | equation | compartment | EC | gene rule | PMID
Tetrahydrofolate:L-glutamate gamma-ligase (ADP-forming) | ATP + L-Glutamate + Tetrahydrofolate => ADP + Phosphate + H+ + THF-L-glutamate | cytosol | 6.3.2.17 | - | -
7,8-dihydropteroate:L-glutamate ligase (ADP-forming) | ATP + L-Glutamate + Dihydropteroate => ADP + Phosphate + H+ + Dihydrofolate | cytosol | 6.3.2.12, 6.3.2.17 | - | -
2-Amino-4-hydroxy-6-(erythro-1,2,3-trihydroxypropyl) | 7,8-Dihydroneopterin 3'-triphosphate <=> H+ + Triphosphate + 6-Pyruvoyltetrahydropterin | cytosol | 4.2.3.12 | - | -
2-Amino-4-hydroxy-6-(erythro-1,2,3-trihydroxypropyl) | 3 H2O + 7,8-Dihydroneopterin 3'-triphosphate => 3 Phosphate + 3 H+ + Dihydroneopterin | cytosol | 3.1.3.1 | - | -
2-Amino-4-hydroxy-6-(D-erythro-1,2,3-trihydroxypropyl)-7,8- | Dihydroneopterin <=> Glycolaldehyde + 6-hydroxymethyl dihydropterin | cytosol | 4.1.2.25 | - | -
ATP:2-amino-4-hydroxy-6-hydroxymethyl-7,8-dihydropteridine | ATP + 6-hydroxymethyl dihydropterin => AMP + 2-Amino-4-hydroxy-6-hydroxymethyl-7-8-dihydropteridinediphosphate | cytosol | 2.7.6.3 | - | -